Organism: Zobellella taiwanensis. Proteins placed by automatic annotation (unreviewed entries).

Sub-pathway: D-glyceraldehyde 3-phosphate and acetaldehyde from 2-deoxy-alpha-D-ribose 1-phosphate
Step 2 of 2: deoxyribose-phosphate aldolase (EC 4.1.2.4). Genes: deoC (C7I36_13095, A0A2P7QMR8)
  2-deoxy-D-ribose 5-phosphate = D-glyceraldehyde 3-phosphate + acetaldehyde [RHEA:12821]

Pathway: 2-deoxy-D-ribose 1-phosphate degradation (carbohydrate degradation) in Zobellella taiwanensis.
